Pathway: Citrate cycle (TCA cycle) - Bartonella apihabitans
KEGG pathway bapa00020
Organism: Bartonella apihabitans (Prokaryotes > Bacteria > Alphaproteobacteria > Bartonella)
The steps and any description are KEGG's general ones. This genome's genes are matched to them by orthology.
Class: Metabolism > Carbohydrate metabolism

The citrate cycle (TCA cycle, Krebs cycle) is an important aerobic pathway for the final steps of the oxidation of carbohydrates and fatty acids. The cycle starts with acetyl-CoA, the activated form of acetate, derived from glycolysis and pyruvate oxidation for carbohydrates and from beta oxidation of fatty acids. The two-carbon acetyl group in acetyl-CoA is transferred to the four-carbon compound of oxaloacetate to form the six-carbon compound of citrate. In a series of reactions two carbons in citrate are oxidized to CO2 and the reaction pathway supplies NADH for use in the oxidative phosphorylation and other metabolic processes. The pathway also supplies important precursor metabolites including 2-oxoglutarate. At the end of the cycle the remaining four-carbon part is transformed back to oxaloacetate. According to the genome sequence data, many organisms seem to lack genes for the full cycle, but contain genes for specific segments.

Citrate cycle (TCA cycle, Krebs cycle) (module M00009, complete in this genome):
1. Acetyl-CoA + Oxaloacetate <=> Citrate. Citrate + CoA <=> Acetyl-CoA + H2O + Oxaloacetate (R00351, EC 2.3.3.1). Catalysed by citrate synthase: BBC0178_010840.
2. Citrate <=> Isocitrate. Citrate <=> cis-Aconitate + H2O (R01325, EC 4.2.1.3). Catalysed by aconitate hydratase A / 2-methylisocitrate dehydratase: BBC0178_002660. Then: Isocitrate <=> cis-Aconitate + H2O (R01900, EC 4.2.1.3). Catalysed by aconitate hydratase A / 2-methylisocitrate dehydratase: BBC0178_002660. Alternatively: Citrate <=> Isocitrate (R01324, EC 4.2.1.3). Catalysed by aconitate hydratase A / 2-methylisocitrate dehydratase: BBC0178_002660.
3. Isocitrate => 2-Oxoglutarate. Isocitrate + NADP+ <=> Oxalosuccinate + NADPH + H+ (R01899, EC 1.1.1.42). Catalysed by isocitrate dehydrogenase: BBC0178_013610. Then: Oxalosuccinate <=> 2-Oxoglutarate + CO2 (R00268, EC 1.1.1.42). Catalysed by isocitrate dehydrogenase: BBC0178_013610. Alternatively: Isocitrate + NADP+ <=> 2-Oxoglutarate + CO2 + NADPH + H+ (R00267, EC 1.1.1.42). Catalysed by isocitrate dehydrogenase: BBC0178_013610.
4. 2-Oxoglutarate + Enzyme N6-(lipoyl)lysine => [Dihydrolipoyllysine-residue succinyltransferase] S-succinyldihydrolipoyllysine. 2-Oxoglutarate + Thiamin diphosphate <=> 3-Carboxy-1-hydroxypropyl-ThPP + CO2 (R00621, EC 1.2.4.2). Catalysed by 2-oxoglutarate dehydrogenase E1 component: BBC0178_022920. Then: 3-Carboxy-1-hydroxypropyl-ThPP + Enzyme N6-(lipoyl)lysine <=> [Dihydrolipoyllysine-residue succinyltransferase] S-succinyldihydrolipoyllysine + Thiamin diphosphate (R03316, EC 1.2.4.2). Catalysed by 2-oxoglutarate dehydrogenase E1 component: BBC0178_022920. Alternatively: 2-Oxoglutarate + Enzyme N6-(lipoyl)lysine <=> [Dihydrolipoyllysine-residue succinyltransferase] S-succinyldihydrolipoyllysine + CO2 (R01700, EC 1.2.4.2). Catalysed by 2-oxoglutarate dehydrogenase E1 component: BBC0178_022920.
5. [Dihydrolipoyllysine-residue succinyltransferase] S-succinyldihydrolipoyllysine <=> Succinyl-CoA + Enzyme N6-(dihydrolipoyl)lysine. Succinyl-CoA + Enzyme N6-(dihydrolipoyl)lysine <=> CoA + [Dihydrolipoyllysine-residue succinyltransferase] S-succinyldihydrolipoyllysine (R02570, EC 2.3.1.61). Catalysed by 2-oxoglutarate dehydrogenase E2 component (dihydrolipoamide succinyltransferase): BBC0178_022910.
6. Enzyme N6-(dihydrolipoyl)lysine <=> Enzyme N6-(lipoyl)lysine. Enzyme N6-(dihydrolipoyl)lysine + NAD+ <=> Enzyme N6-(lipoyl)lysine + NADH + H+ (R07618, EC 1.8.1.4). Catalysed by dihydrolipoyl dehydrogenase: BBC0178_009220, BBC0178_022880.
7. Succinyl-CoA <=> Succinate. ATP + Succinate + CoA <=> ADP + Orthophosphate + Succinyl-CoA (R00405, EC 6.2.1.5). Catalysed by succinyl-CoA synthetase alpha subunit: BBC0178_022930; succinyl-CoA synthetase beta subunit: BBC0178_022940. Alternatively: Succinyl-CoA + Acetate <=> Acetyl-CoA + Succinate (R10343, EC 2.8.3.18). Catalysed by succinyl-CoA:acetate CoA-transferase: BBC0178_017990.
8. Succinate <=> Fumarate. Quinone + Succinate <=> Hydroquinone + Fumarate (R02164, EC 1.3.5.1). Catalysed by succinate dehydrogenase flavoprotein subunit: BBC0178_021950; succinate dehydrogenase iron-sulfur subunit: BBC0178_021940; succinate dehydrogenase cytochrome b subunit: BBC0178_021970; succinate dehydrogenase membrane anchor subunit: BBC0178_021960.
9. Fumarate <=> (S)-Malate. (S)-Malate <=> Fumarate + H2O (R01082, EC 4.2.1.2). Catalysed by fumarate hydratase, class II: BBC0178_004900.
10. (S)-Malate <=> Oxaloacetate. (S)-Malate + NAD+ <=> Oxaloacetate + NADH + H+ (R00342, EC 1.1.1.37). Catalysed by malate dehydrogenase: BBC0178_022950.

Pyruvate oxidation, pyruvate => acetyl-CoA (module M00307, complete in this genome):
1. Pyruvate + Thiamin diphosphate => 2-(alpha-Hydroxyethyl)thiamine diphosphate. Pyruvate + Thiamin diphosphate <=> 2-(alpha-Hydroxyethyl)thiamine diphosphate + CO2 (R00014, EC 1.2.4.1). Catalysed by pyruvate dehydrogenase E1 component subunit alpha: BBC0178_009180; pyruvate dehydrogenase E1 component subunit beta: BBC0178_009190.
2. 2-(alpha-Hydroxyethyl)thiamine diphosphate + Enzyme N6-(lipoyl)lysine <=> [Dihydrolipoyllysine-residue acetyltransferase] S-acetyldihydrolipoyllysine + Thiamin diphosphate (R03270, EC 1.2.4.1). Catalysed by pyruvate dehydrogenase E1 component subunit alpha: BBC0178_009180; pyruvate dehydrogenase E1 component subunit beta: BBC0178_009190.
3. [Dihydrolipoyllysine-residue acetyltransferase] S-acetyldihydrolipoyllysine <=> Acetyl-CoA + Enzyme N6-(dihydrolipoyl)lysine. Acetyl-CoA + Enzyme N6-(dihydrolipoyl)lysine <=> CoA + [Dihydrolipoyllysine-residue acetyltransferase] S-acetyldihydrolipoyllysine (R02569, EC 2.3.1.12). Catalysed by pyruvate dehydrogenase E2 component (dihydrolipoyllysine-residue acetyltransferase): BBC0178_009200.
Alternative to steps 1-3: Pyruvate => Acetyl-CoA. Pyruvate + CoA + NAD+ <=> Acetyl-CoA + CO2 + NADH + H+ (R00209, EC 1.2.1.104). Catalysed by pyruvate dehydrogenase E1 component subunit alpha: BBC0178_009180; pyruvate dehydrogenase E1 component subunit beta: BBC0178_009190; dihydrolipoyl dehydrogenase: BBC0178_009220, BBC0178_022880; pyruvate dehydrogenase E2 component (dihydrolipoyllysine-residue acetyltransferase): BBC0178_009200.
4. Enzyme N6-(dihydrolipoyl)lysine <=> Enzyme N6-(lipoyl)lysine. Reaction R07618 (BBC0178_009220, BBC0178_022880), as in step 6 of module M00009.

Further reactions:
Oxaloacetate => Phosphoenolpyruvate. ATP + Oxaloacetate <=> ADP + Phosphoenolpyruvate + CO2 (R00341, EC 4.1.1.49). Catalysed by phosphoenolpyruvate carboxykinase (ATP): BBC0178_001520.

Modules complete in this genome:
Citrate cycle, first carbon oxidation, oxaloacetate => 2-oxoglutarate (M00010)
Citrate cycle, second carbon oxidation, 2-oxoglutarate => oxaloacetate (M00011)
Gluconeogenesis, oxaloacetate => fructose-6P (M00003)
Citrate cycle (TCA cycle, Krebs cycle) (M00009)
Pyruvate oxidation, pyruvate => acetyl-CoA (M00307)
